One subsystem of AGORA2 Klebsiella oxytoca ERR2221348, a genome-scale metabolic model of Klebsiella oxytoca ERR2221348, version 2.01: 35 reactions and 58 genes.
Reactions are grouped by the subsystem they have in other AGORA2 strains.

1. 6-phospho-beta-glucosidase, EC 3.2.1.86
   H2O + Salicin 6-phosphate -> 2-(Hydroxymethyl)phenol + D-Glucose 6-phosphate  (cytoplasm)
   Genes: ERR2221348.contigs.RAST.CDS.645 or ERR2221348.contigs.RAST.CDS.946 or ERR2221348.contigs.RAST.CDS.5165 or ERR2221348.contigs.RAST.CDS.498 or ERR2221348.contigs.RAST.CDS.2165 or ERR2221348.contigs.RAST.CDS.4025 or ERR2221348.contigs.RAST.CDS.4741
   MetaNetX MNXR68225

2. alpha-D-Glucose 6-phosphate ketol-isomerase, EC 5.3.1.9
   D-Glucose 6-phosphate <-> beta-D-glucose 6-phosphate  (cytoplasm)
   Genes: ERR2221348.contigs.RAST.CDS.3006
   MetaNetX MNXR69084

3. beta-D-Glucose 6-phosphate ketol-isomerase, EC 5.3.1.9
   beta-D-glucose 6-phosphate <-> D-Fructose 6-phosphate  (cytoplasm)
   Genes: ERR2221348.contigs.RAST.CDS.3006
   MetaNetX MNXR82946

4. Phosphofructokinase, EC 2.7.1.11
   ATP + D-Fructose 6-phosphate -> ADP + D-Fructose 1,6-bisphosphate + H+  (cytoplasm)
   Genes: ERR2221348.contigs.RAST.CDS.3819 or ERR2221348.contigs.RAST.CDS.827 or ERR2221348.contigs.RAST.CDS.864
   MetaNetX MNXR102507

5. Fructose-Bisphosphate Aldolase, EC 4.1.2.13
   D-Fructose 1,6-bisphosphate <-> Dihydroxyacetone phosphate + Glyceraldehyde 3-phosphate  (cytoplasm)
   Genes: ERR2221348.contigs.RAST.CDS.5027 or ERR2221348.contigs.RAST.CDS.921 or ERR2221348.contigs.RAST.CDS.1463
   Rhea 14732; KEGG R01068; MetaNetX MNXR99459

6. Triose-Phosphate Isomerase, EC 5.3.1.1
   Dihydroxyacetone phosphate <-> Glyceraldehyde 3-phosphate  (cytoplasm)
   Genes: ERR2221348.contigs.RAST.CDS.2200 or ERR2221348.contigs.RAST.CDS.1829 or ERR2221348.contigs.RAST.CDS.2305
   KEGG R01015; MetaNetX MNXR104918

7. Glyceraldehyde-3-Phosphate Dehydrogenase, EC 1.2.1.12, 1.2.1.59
   Glyceraldehyde 3-phosphate + NAD+ + phosphate <-> 3-Phospho-D-glyceroyl phosphate + H+ + NADH  (cytoplasm)
   Genes: ERR2221348.contigs.RAST.CDS.2664 or ERR2221348.contigs.RAST.CDS.4589 or ERR2221348.contigs.RAST.CDS.4548
   Rhea 10303; KEGG R01061; MetaNetX MNXR100040

8. Acylphosphatase, EC 3.6.1.7
   3-Phospho-D-glyceroyl phosphate + H2O -> 3-Phospho-D-glycerate + H+ + phosphate  (cytoplasm)
   Genes: ERR2221348.contigs.RAST.CDS.2491
   KEGG R01515; MetaNetX MNXR95410

9. Phosphoglycerate Kinase, EC 2.7.2.3
   3-Phospho-D-glycerate + ATP <-> 3-Phospho-D-glyceroyl phosphate + ADP  (cytoplasm)
   Genes: ERR2221348.contigs.RAST.CDS.920
   Rhea 14804; KEGG R01512; MetaNetX MNXR102538

10. Phosphoglycerate Mutase, EC 5.4.2.1, 5.4.2.11, 5.4.2.12
   D-Glycerate 2-phosphate <-> 3-Phospho-D-glycerate  (cytoplasm)
   Genes: ERR2221348.contigs.RAST.CDS.2293 or ERR2221348.contigs.RAST.CDS.561 or ERR2221348.contigs.RAST.CDS.1192 or ERR2221348.contigs.RAST.CDS.1786
   Rhea 15904; KEGG R01518; MetaNetX MNXR102547

11. Fructose-Bisphosphatase, EC 3.1.3.11
   D-Fructose 1,6-bisphosphate + H2O -> D-Fructose 6-phosphate + phosphate  (cytoplasm)
   Genes: ERR2221348.contigs.RAST.CDS.1825 or ERR2221348.contigs.RAST.CDS.2139
   MetaNetX MNXR99465

12. Glucose-6-Phosphate Isomerase, EC 5.3.1.9
   D-Glucose 6-phosphate <-> D-Fructose 6-phosphate  (cytoplasm)
   Genes: ERR2221348.contigs.RAST.CDS.3006
   MetaNetX MNXR102535

13. Phosphoglucomutase, EC 5.4.2.2, 5.4.2.5, 5.4.2.8
   D-Glucose 1-phosphate <-> D-Glucose 6-phosphate  (cytoplasm)
   Genes: ERR2221348.contigs.RAST.CDS.2881
   KEGG R08639; MetaNetX MNXR102548

14. Salicin 6 phosphate glucohydrolase, EC 3.2.1.86
   H2O + Salicin 6-phosphate -> 2-(Hydroxymethyl)phenol + beta-D-glucose 6-phosphate  (cytoplasm)
   Genes: ERR2221348.contigs.RAST.CDS.5649 or ERR2221348.contigs.RAST.CDS.4025 or ERR2221348.contigs.RAST.CDS.4741 or ERR2221348.contigs.RAST.CDS.645 or ERR2221348.contigs.RAST.CDS.5165 or ERR2221348.contigs.RAST.CDS.946 or ERR2221348.contigs.RAST.CDS.498 or ERR2221348.contigs.RAST.CDS.2165
   MetaNetX MNXR54928

15. Arbutin 6-phosphate glucohydrolase, EC 3.2.1.86
   Arbutin 6-phosphate + H2O -> D-Glucose 6-phosphate + Hydroquinone  (cytoplasm)
   Genes: ERR2221348.contigs.RAST.CDS.645 or ERR2221348.contigs.RAST.CDS.498 or ERR2221348.contigs.RAST.CDS.2165 or ERR2221348.contigs.RAST.CDS.946 or ERR2221348.contigs.RAST.CDS.5165 or ERR2221348.contigs.RAST.CDS.4741 or ERR2221348.contigs.RAST.CDS.4025
   MetaNetX MNXR80352

16. Arbutin 6-phosphate glucohydrolase, EC 3.2.1.86
   Arbutin 6-phosphate + H2O -> beta-D-glucose 6-phosphate + Hydroquinone  (cytoplasm)
   Genes: ERR2221348.contigs.RAST.CDS.5649 or ERR2221348.contigs.RAST.CDS.4025 or ERR2221348.contigs.RAST.CDS.4741 or ERR2221348.contigs.RAST.CDS.946 or ERR2221348.contigs.RAST.CDS.5165 or ERR2221348.contigs.RAST.CDS.2165 or ERR2221348.contigs.RAST.CDS.498 or ERR2221348.contigs.RAST.CDS.645
   MetaNetX MNXR79708

17. alcohol dehydrogenase (ethanol), EC 1.1.1.1, 1.1.1.71
   Ethanol + NAD+ <-> Acetaldehyde + H+ + NADH  (cytoplasm)
   Genes: ERR2221348.contigs.RAST.CDS.2146 or ERR2221348.contigs.RAST.CDS.3802 or ERR2221348.contigs.RAST.CDS.1928 or ERR2221348.contigs.RAST.CDS.1504 or ERR2221348.contigs.RAST.CDS.2144 or ERR2221348.contigs.RAST.CDS.1855 or ERR2221348.contigs.RAST.CDS.2208 or ERR2221348.contigs.RAST.CDS.4423 or ERR2221348.contigs.RAST.CDS.4188
   Rhea 25293; KEGG R00754; MetaNetX MNXR95725

18. Aldehyde Dehydrogenase (Acetaldehyde, NAD), EC 1.2.1.3, 1.2.1.5
   Acetaldehyde + H2O + NAD+ -> Acetate + 2 H+ + NADH  (cytoplasm)
   Genes: ERR2221348.contigs.RAST.CDS.165 or ERR2221348.contigs.RAST.CDS.3209
   Rhea 25297; KEGG R00710; MetaNetX MNXR95749

19. Acetyl Coenzyme A Synthetase, EC 6.2.1.1
   Acetate + ATP + CoA -> Acetyl-CoA + AMP + Diphosphate  (cytoplasm)
   Genes: ERR2221348.contigs.RAST.CDS.3070 or ERR2221348.contigs.RAST.CDS.3545
   Rhea 23179; KEGG R00235; MetaNetX MNXR95413

20. pyruvate dehydrogenase (dihydrolipoamide) reversible, EC 2.3.1.12
   S-Acetyldihydrolipoamide + CoA <-> Acetyl-CoA + dihydrolipoamide  (cytoplasm)
   Genes: ERR2221348.contigs.RAST.CDS.3342
   MetaNetX MNXR55828

21. pyruvate dehydrogenase (dihydrolipoamide dehydrogenase), EC 1.8.1.4
   dihydrolipoamide + NAD+ -> H+ + lipoamide + NADH  (cytoplasm)
   Genes: ERR2221348.contigs.RAST.CDS.3341 or ERR2221348.contigs.RAST.CDS.3341
   MetaNetX MNXR55548

22. Thiamin diphosphate carboxylase
   Acetaldehyde + Thiamine diphosphate <-> Hydroxy ethyl Thiamin diphosphate  (cytoplasm)
   Genes: ERR2221348.contigs.RAST.CDS.5247
   MetaNetX MNXR73687

23. aldehyde dehydrogenase D glyceraldehyde NAD
   D-Glyceraldehyde + H2O + NAD+ -> D-glycerate + 2 H+ + NADH  (cytoplasm)
   Genes: ERR2221348.contigs.RAST.CDS.165 or ERR2221348.contigs.RAST.CDS.3209

24. 6-phospho-beta-glucosidase, EC 3.2.1.86
   6-Phospho-beta-D-glucosyl-(1,4)-D-glucose + H2O -> D-Glucose 6-phosphate + D-glucose  (cytoplasm)
   Genes: ERR2221348.contigs.RAST.CDS.5165 or ERR2221348.contigs.RAST.CDS.946 or ERR2221348.contigs.RAST.CDS.2165 or ERR2221348.contigs.RAST.CDS.498 or ERR2221348.contigs.RAST.CDS.645 or ERR2221348.contigs.RAST.CDS.4025 or ERR2221348.contigs.RAST.CDS.4741
   MetaNetX MNXR93692

25. aldose 1-epimerase (glucose), reversible, EC 5.1.3.3
   beta D-glucose <-> D-glucose  (cytoplasm)
   Genes: ERR2221348.contigs.RAST.CDS.562
   MetaNetX MNXR93728

26. Hexokinase (D-Glucose:ATP), EC 2.7.1.1, 2.7.1.2
   ATP + D-glucose -> ADP + D-Glucose 6-phosphate + H+  (cytoplasm)
   Genes: ERR2221348.contigs.RAST.CDS.5249 or ERR2221348.contigs.RAST.CDS.833
   Rhea 17828; KEGG R00299; MetaNetX MNXR100612

27. Enolase, EC 4.2.1.11
   D-Glycerate 2-phosphate <-> H2O + Phosphoenolpyruvate  (cytoplasm)
   Genes: ERR2221348.contigs.RAST.CDS.5549
   Rhea 10167; KEGG R00658; MetaNetX MNXR97932

28. Pyruvate Kinase, EC 2.7.1.40
   ADP + H+ + Phosphoenolpyruvate -> ATP + Pyruvate  (cytoplasm)
   Genes: ERR2221348.contigs.RAST.CDS.3857 or ERR2221348.contigs.RAST.CDS.3636
   Rhea 18160; KEGG R00200; MetaNetX MNXR103371

29. L-Lactate Dehydrogenase, EC 1.1.1.27
   L-lactate + NAD+ <-> H+ + NADH + Pyruvate  (cytoplasm)
   Genes: ERR2221348.contigs.RAST.CDS.4192 or ERR2221348.contigs.RAST.CDS.1779
   Rhea 23447; KEGG R00703; MetaNetX MNXR101040

30. phosphoenolpyruvate synthase, EC 2.7.9.2
   ATP + H2O + Pyruvate -> AMP + 2 H+ + Phosphoenolpyruvate + phosphate  (cytoplasm)
   Genes: ERR2221348.contigs.RAST.CDS.3839
   MetaNetX MNXR4414

31. fructose-1-phosphate kinase, EC 2.7.1.56
   ATP + D-Fructose 1-phosphate -> ADP + D-Fructose 1,6-bisphosphate + H+  (cytoplasm)
   Genes: ERR2221348.contigs.RAST.CDS.534 and unknown gene
   MetaNetX MNXR2301

32. Glucose-1-phosphatase, irreversible
   D-Glucose 1-phosphate + H2O -> D-glucose + phosphate  (cytoplasm)
   Genes: ERR2221348.contigs.RAST.CDS.2408

33. glucose-1-phosphate adenylyltransferase, EC 2.7.7.27
   ATP + D-Glucose 1-phosphate + H+ -> ADP alpha-D-glucoside(2-) + Diphosphate  (cytoplasm)
   Genes: unknown gene and ERR2221348.contigs.RAST.CDS.1617
   MetaNetX MNXR33815

34. ATPD-glucose 6-phosphotransferase, EC 2.7.1.1
   ATP + beta D-glucose -> ADP + beta-D-glucose 6-phosphate + H+  (cytoplasm)
   Genes: ERR2221348.contigs.RAST.CDS.5249 or ERR2221348.contigs.RAST.CDS.833
   MetaNetX MNXR5673

35. Phosphofructokinase, EC 2.7.1.11
   ATP + D-Tagatose 6-phosphate -> ADP + H+ + D-Tagatose 1,6-biphosphate  (cytoplasm)
   Genes: (ERR2221348.contigs.RAST.CDS.534 and unknown gene) or ERR2221348.contigs.RAST.CDS.864 or ERR2221348.contigs.RAST.CDS.827
   MetaNetX MNXR4173

Genes: ERR2221348.contigs.RAST.CDS.645, ERR2221348.contigs.RAST.CDS.946, ERR2221348.contigs.RAST.CDS.5165, ERR2221348.contigs.RAST.CDS.498, ERR2221348.contigs.RAST.CDS.2165, ERR2221348.contigs.RAST.CDS.4025, ERR2221348.contigs.RAST.CDS.4741, ERR2221348.contigs.RAST.CDS.5649, ERR2221348.contigs.RAST.CDS.3070, ERR2221348.contigs.RAST.CDS.3545, ERR2221348.contigs.RAST.CDS.2491, ERR2221348.contigs.RAST.CDS.2146, ERR2221348.contigs.RAST.CDS.3802, ERR2221348.contigs.RAST.CDS.1928, ERR2221348.contigs.RAST.CDS.1504, ERR2221348.contigs.RAST.CDS.2144, ERR2221348.contigs.RAST.CDS.1855, ERR2221348.contigs.RAST.CDS.2208, ERR2221348.contigs.RAST.CDS.4423, ERR2221348.contigs.RAST.CDS.4188, ERR2221348.contigs.RAST.CDS.165, ERR2221348.contigs.RAST.CDS.3209, ERR2221348.contigs.RAST.CDS.5549, ERR2221348.contigs.RAST.CDS.5027, ERR2221348.contigs.RAST.CDS.921, ERR2221348.contigs.RAST.CDS.1463, ERR2221348.contigs.RAST.CDS.1825, ERR2221348.contigs.RAST.CDS.2139, ERR2221348.contigs.RAST.CDS.534, ERR2221348.contigs.RAST.CDS.2408, ERR2221348.contigs.RAST.CDS.3006, ERR2221348.contigs.RAST.CDS.562, ERR2221348.contigs.RAST.CDS.2664, ERR2221348.contigs.RAST.CDS.4589, ERR2221348.contigs.RAST.CDS.4548, ERR2221348.contigs.RAST.CDS.1617, ERR2221348.contigs.RAST.CDS.5249, ERR2221348.contigs.RAST.CDS.833, ERR2221348.contigs.RAST.CDS.4192, ERR2221348.contigs.RAST.CDS.1779, ERR2221348.contigs.RAST.CDS.3342, ERR2221348.contigs.RAST.CDS.3341, ERR2221348.contigs.RAST.CDS.3819, ERR2221348.contigs.RAST.CDS.827, ERR2221348.contigs.RAST.CDS.864, ERR2221348.contigs.RAST.CDS.920, ERR2221348.contigs.RAST.CDS.2293, ERR2221348.contigs.RAST.CDS.561, ERR2221348.contigs.RAST.CDS.1192, ERR2221348.contigs.RAST.CDS.1786, ERR2221348.contigs.RAST.CDS.2881, ERR2221348.contigs.RAST.CDS.3839, ERR2221348.contigs.RAST.CDS.3857, ERR2221348.contigs.RAST.CDS.3636, ERR2221348.contigs.RAST.CDS.5247, ERR2221348.contigs.RAST.CDS.2200, ERR2221348.contigs.RAST.CDS.1829, ERR2221348.contigs.RAST.CDS.2305

Subsystem: Glycolysis/gluconeogenesis